# Protein modification > glycosylation > O-linked glycosylation

Organism: Durio zibethinus
Source: MapMan bin assignment (PLAZA 5.0)

Protein modification > glycosylation > O-linked glycosylation > hydroxyproline O-linked glycosylation (19):
Duzib150G1645 Duzib205G1265 Duzib160G0327 Duzib168G2356 Duzib084G1156 Duzib248G1515 Duzib205G1112 Duzib106G0168 Duzib168G2200 Duzib205G1391 Duzib150G0444 Duzib251G0265 Duzib084G0300 Duzib114G0812 Duzib205G0019 Duzib168G0639 Duzib248G1160 Duzib235G0728 Duzib132G0400

Protein modification > glycosylation > O-linked glycosylation > serine/threonine O-linked glycosylation (8):
Duzib093G1606 Duzib106G1253 Duzib128G0757 Duzib151G0791 Duzib160G0034 Duzib177G0921 Duzib235G1525 Duzib268G0561

Identifier: 18.1.2
Parent bin: Protein modification > glycosylation
Child terms with annotated genes: Protein modification > glycosylation > O-linked glycosylation > hydroxyproline O-linked glycosylation (19); Protein modification > glycosylation > O-linked glycosylation > serine/threonine O-linked glycosylation (8)
